Organism: Mus musculus (translated from human by orthology)

Regulation collected from pathway and interaction resources:
1. Cdx2 (Homeobox protein CDX-2) induces transcription of [this gene product] [ARACNe-GTEx, DoRothEA-A, ExTRI, IntAct, NTNU.Curated, SIGNOR, TRRUST, DoRothEA confidence A; PMID 22326557]
2. Binding partners, no direction known: Gcg [HINT, HPRD; PMID 11278902, 7340337]; [this gene product] [HINT, HPRD; PMID 11301339, 36261433]; Mep1b [HINT, HPRD; PMID 8262185, 8760356]

Target: Mep1a
Identifier: P28825
Protein name: Meprin A subunit alpha